A KEGG organism pathway
Organism: Silene latifolia (white campion) (Eukaryotes > Plants > Eudicots > Pink family)
The steps and any description are KEGG's general ones. This genome's genes are matched to them by orthology.
Only part of this genome's gene assignments is listed here.

[Reaction sequence 1 (genes listed for only part of it)]
1) L-Glutamate => 4-Aminobutanoate. L-Glutamate <=> 4-Aminobutanoate + CO2 (R00261, EC 4.1.1.15). Catalysed by glutamate decarboxylase: 141622130.
2) 4-Aminobutanoate <=> Succinate semialdehyde. Reaction R01648 or R10178.
3) Succinate semialdehyde => Succinate. Succinate semialdehyde + NAD+ + H2O <=> Succinate + NADH + H+ (R00713, EC 1.2.1.24). Catalysed by succinate-semialdehyde dehydrogenase, mitochondrial: 141599113.

[Further reactions]
* Acetyl-CoA <=> Acetoacetyl-CoA. 2 Acetyl-CoA <=> CoA + Acetoacetyl-CoA (R00238, EC 2.3.1.9). Catalysed by acetyl-CoA C-acetyltransferase: 141638973, 141656938.
* (S)-3-Hydroxy-3-methylglutaryl-CoA => Acetoacetate + Acetyl-CoA. (S)-3-Hydroxy-3-methylglutaryl-CoA <=> Acetyl-CoA + Acetoacetate (R01360, EC 4.1.3.4). Catalysed by hydroxymethylglutaryl-CoA lyase: 141657276.
* Pyruvate => (S)-2-Acetolactate. (S)-2-Acetolactate + CO2 <=> 2 Pyruvate (R00226, EC 2.2.1.6). Catalysed by acetolactate synthase I/III small subunit: 141657753.
* (S)-3-Hydroxybutanoyl-CoA <=> Acetoacetyl-CoA. (S)-3-Hydroxybutanoyl-CoA + NADP+ <=> Acetoacetyl-CoA + NADPH + H+ (R01976, EC 1.1.1.157). Catalysed by 3-hydroxybutyryl-CoA dehydrogenase: 141656390.
* 2-Oxoglutarate => 2-Hydroxyglutarate. 2-Hydroxyglutarate + FAD <=> 2-Oxoglutarate + FADH2 (R03534, EC 1.1.99.2). Catalysed by 2-hydroxyglutarate dehydrogenase: 141599923.

The pathway described above: Butanoate metabolism - Silene latifolia (white campion)
KEGG pathway slaf00650
Class: Metabolism > Carbohydrate metabolism
